Other types of O-glycan biosynthesis - Tolypothrix tenuis
KEGG pathway ttq00514
Organism: Tolypothrix tenuis (Prokaryotes > Bacteria > Cyanobacteriota > Tolypothrix)
The steps and any description are KEGG's general ones. This genome's genes are matched to them by orthology.
Class: Metabolism > Glycan biosynthesis and metabolism

## Reactions
  Dolichyl phosphate D-mannose + [Protein]-L-serine <=> Dolichyl phosphate + G13027 (R07620, EC 2.4.1.109). Catalysed by dolichyl-phosphate-mannose-protein mannosyltransferase: NIES37_64040.
